EMBL GEMs Rickettsia australis str Cutlack: Transport, extracellular
Organism: Rickettsia australis str Cutlack
24 reactions and 7 genes.
The model file names no subsystems; reactions are grouped by the subsystem or pathway that their identifiers have in BiGG, VMH, KEGG or MetaCyc, so a group may be only a fragment of its pathway.

1. Acetoacetate transport via proton symport (ACACt2)
   Acetoacetate [extracellular space] + H+ [extracellular space] <=> Acetoacetate [cytosol] + H+ [cytosol]

2. Acetaldehyde reversible transport (ACALDt)
   Acetaldehyde [extracellular space] <=> Acetaldehyde [cytosol]
   Genes: none (spontaneous)

3. N-acetylneuraminate proton symport (ACNAMt2)
   N-Acetylneuraminate [extracellular space] + H+ [extracellular space] => N-Acetylneuraminate [cytosol] + H+ [cytosol]
   Genes: WP_014412190.1

4. L arganine reversible transport via proton symport (ARGt2r)
   L-Arginine [extracellular space] + H+ [extracellular space] => L-Arginine [cytosol] + H+ [cytosol]
   Genes: WP_014412947.1

5. Butyrate transport via proton symport, reversible (BUTt2r)
   Butyrate (n-C4:0) [extracellular space] + H+ [extracellular space] <=> Butyrate (n-C4:0) [cytosol] + H+ [cytosol]

6. Benzoate transport (diffusion) (BZt)
   Benzoate [extracellular space] <=> Benzoate [cytosol]
   Genes: none (spontaneous)

7. CO2 transporter via diffusion (CO2t)
   CO2 [extracellular space] <=> CO2 [cytosol]
   Genes: none (spontaneous)

8. Ethanolamine transport via diffusion  extracellular (ETHAt)
   Ethanolamine [extracellular space] <=> Ethanolamine [cytosol]

9. Glycolate transport via proton symport, reversible (GLYCLTt2r)
   Glycolate [extracellular space] + H+ [extracellular space] <=> Glycolate [cytosol] + H+ [cytosol]

10. H2O transport via diffusion (H2Ot)
   H2O [extracellular space] <=> H2O [cytosol]
   Genes: none (spontaneous)

11. H2St
   Hydrogen sulfide [extracellular space] <=> Hydrogen sulfide [cytosol]
   Genes: none (spontaneous)

12. Indole transport via proton symport, reversible (INDOLEt2r)
   H+ [extracellular space] + Indole [extracellular space] <=> H+ [cytosol] + Indole [cytosol]

13. Potassium reversible transport  via proton symport (Kt2r)
   H+ [extracellular space] + Potassium [extracellular space] => H+ [cytosol] + Potassium [cytosol]
   Genes: WP_014412252.1

14. L methionine reversible transport via proton symport (METt2r)
   H+ [extracellular space] + L-Methionine [extracellular space] <=> H+ [cytosol] + L-Methionine [cytosol]

15. Sodium proton antiporter  HNA is 11 (NAt3_1)
   Sodium [cytosol] + H+ [extracellular space] => H+ [cytosol] + Sodium [extracellular space]
   Genes: WP_014412982.1

16. Ammonia reversible transport (NH4t)
   Ammonium [extracellular space] <=> Ammonium [cytosol]
   Genes: none (spontaneous)

17. NMN permease (NMNP)
   NMN [extracellular space] => NMN [cytosol]

18. O2 transport  diffusion (O2t)
   O2 [extracellular space] <=> O2 [cytosol]
   Genes: none (spontaneous)

19. Pantothenate sodium symporter (PNTOt4)
   Sodium [extracellular space] + (R)-Pantothenate [extracellular space] <=> Sodium [cytosol] + (R)-Pantothenate [cytosol]
   Genes: WP_014412582.1

20. L proline reversible transport via proton symport (PROt2r)
   H+ [extracellular space] + L-Proline [extracellular space] <=> H+ [cytosol] + L-Proline [cytosol]
   Genes: WP_014412190.1

21. Na+/Proline-L symporter (PROt4)
   Sodium [extracellular space] + L-Proline [extracellular space] => Sodium [cytosol] + L-Proline [cytosol]
   Genes: WP_014412582.1

22. Spermidine transport out via proton antiport (SPMDt3)
   Spermidine [cytosol] + H+ [extracellular space] => H+ [cytosol] + Spermidine [extracellular space]
   Genes: WP_014412395.1

23. Succinate transport via proton symport (SUCCt2r)
   H+ [extracellular space] + Succinate [extracellular space] <=> H+ [cytosol] + Succinate [cytosol]
   Genes: WP_014413135.1

24. Thiamine transport in via proton symport (THMt2)
   H+ [extracellular space] + Thiamin [extracellular space] => H+ [cytosol] + Thiamin [cytosol]